Hedgehog signaling pathway - fly - Drosophila hydei
KEGG pathway dhe04341
Organism: Drosophila hydei (Eukaryotes > Animals > Insects > Diptera)
Projected from a reference pathway through KEGG orthologs, so not all of it need apply to this organism.
Class: Environmental Information Processing > Signal transduction

Interactions and regulation (reference wiring, genes placed by orthology):
* Key: -> activation, -| inhibition, => induced expression, =| repressed expression, --- binding, -+- dissociation, ..> indirect effect, -/- lost interaction, ... state change.
* ptc -| smo
* hh --- 111605016 [IHOG]; boi
* hh -> ptc (binding/association)
* 111605016 [IHOG] --- ptc
* boi --- ptc
* Su(fu) --- ci
* cos --- ci; fu; Pka-C1 group (Pka-C1, 111601975 [PKA], 111602021 [PKA], 115483017 [PKA]); gish group (gish, dco, 111594203 [CSNK1A], 111605118 [CSNK1A], 111605127 [CSNK1A], 115482748 [CSNK1A]); sgg/111597912 [GSK3B]
* sgg/111597912 [GSK3B] -> ci (phosphorylation)
* gish group -> ci (phosphorylation)
* Pka-C1 group -> ci (phosphorylation)
* Smurf -> ptc
* fu -| Su(fu)
* fu -> cos; ci (phosphorylation)
* Su(fu) -| ci
* cos --- smo
* gish group -> smo (phosphorylation)
* Pka-C1 group -> smo (phosphorylation)
* Gprk2 -> smo (phosphorylation)
* The complex of slmb + Cul1 + 111595574 [SKP1] group (111595574 [SKP1], 111601585 [SKP1], 111603139 [SKP1], 111603360 [SKP1]) + Roc1b group (Roc1b, Roc1a, 111603518 [RBX1], 111605125 [RBX1]) ubiquitinates ci
* ci =| rdx/111596265 [SPOP]; ptc; dpp; 111605411 [EN]/111605413 [EN]
* The complex of Cul3 + rdx/111596265 [SPOP] ubiquitinates ci
* ci => rdx/111596265 [SPOP]; ptc; dpp; 111605411 [EN]/111605413 [EN]

Genes:
* ptc (111597108): protein patched isoform X1 [K06225]
* smo (111602465): protein smoothened isoform X1 [K06226]
* cos (111597084): kinesin-like protein costa [K06227]
* fu (111596164): serine/threonine-protein kinase fused [K06228; EC 2.7.11.1]
* 111601975: cAMP-dependent protein kinase catalytic subunit 2 [K04345; EC 2.7.11.11]
* 111602021: cAMP-dependent protein kinase catalytic subunit 2 [K04345; EC 2.7.11.11]
* Pka-C1 (111602262): cAMP-dependent protein kinase catalytic subunit 1 [K04345; EC 2.7.11.11]
* 115483017: cAMP-dependent protein kinase catalytic subunit 1 [K04345; EC 2.7.11.11]
* 111594203: casein kinase I [K08957; EC 2.7.11.1]
* 111605118: casein kinase I [K08957; EC 2.7.11.1]
* 111605127: casein kinase I-like [K08957; EC 2.7.11.1]
* 115482748: casein kinase I [K08957; EC 2.7.11.1]
* gish (111603019): casein kinase I isoform X1 [K08958; EC 2.7.11.1]
* dco (111597837): discs overgrown protein kinase [K08960; EC 2.7.11.1]
* sgg (111594254): protein kinase shaggy isoform X4 [K03083; EC 2.7.11.26]
* 111597912: glycogen synthase kinase-3 [K03083; EC 2.7.11.26]
* ci (111595888): transcriptional activator cubitus interruptus [K16799]
* Su(fu) (111598340): suppressor of fused homolog [K06229]
* slmb (111601297): beta-TrCP isoform X1 [K03362]
* Cul1 (111599944): cullin homolog 1 [K03347]
* 111595574: S-phase kinase-associated protein 1 [K03094]
* 111601585: S-phase kinase-associated protein 1 [K03094]
* 111603139: S-phase kinase-associated protein 1-like [K03094]
* 111603360: SKP1-like protein 11 [K03094]
* Roc1b (111601088): RING-box protein 1B [K03868; EC 2.3.2.32]
* 111603518: RING-box protein 1-like [K03868; EC 2.3.2.32]
* Roc1a (111604779): RING-box protein 1A [K03868; EC 2.3.2.32]
* 111605125: RING-box protein 1-like [K03868; EC 2.3.2.32]
* 111596265: speckle-type POZ protein-like [K10523]
* rdx (111600083): protein roadkill isoform X1 [K10523]
* dpp (111599355): protein decapentaplegic [K04662]
* 111605411: segmentation polarity homeobox protein engrailed [K09319]
* 111605413: homeobox protein invected [K09319]
* hh (111599589): protein hedgehog [K06224]
* rasp (111597384): protein-cysteine N-palmitoyltransferase Rasp [K24678; EC 2.3.1.-]
* disp (111598213): LOW QUALITY PROTEIN: protein dispatched [K24680]
* 111605016: interference hedgehog [K20244]
* boi (111605601): interference hedgehog [K20245]
* Smurf (111597030): E3 ubiquitin-protein ligase Smurf1 [K04678; EC 2.3.2.26]
* Gprk2 (111597155): G protein-coupled receptor kinase 2 isoform X1 [K08291; EC 2.7.11.16]
* Cul3 (111601153): cullin-3-A isoform X1 [K03869]
